EMBL GEMs Marinifilum fragile JCM 15579: Cysteine Metabolism
Organism: Marinifilum fragile JCM 15579
13 reactions and 21 genes.
The model file names no subsystems; reactions are grouped by the subsystem or pathway that their identifiers have in BiGG, VMH, KEGG or MetaCyc, so a group may be only a fragment of its pathway.

- Cys-Gly + H2O => L-Cysteine + Glycine in the cytosol. Alanyl aminopeptidase (cys-gly) (EC 3.4.13.18), encoded by WP_054714654.1 or WP_054716338.1 or WP_054719549.1 or WP_054719854.1.
- O-Acetyl-L-serine + Reduced thioredoxin + Thiosulfate <=> Acetate + L-Cysteine + H+ + Sulfite + Oxidized thioredoxin in the cytosol. Cysteine synthase  Thiosulfate (EC 2.5.1.47, 2.5.1.49, 4.2.99.8), encoded by WP_054721197.1.
- L-Cysteine + H2O => Hydrogen sulfide + Ammonium + Pyruvate in the cytosol. Cysteine Desulfhydrase (EC 4.4.1.8), encoded by WP_054716756.1 or WP_054722367.1.
- O-Acetyl-L-serine + Hydrogen sulfide => Acetate + L-Cysteine + H+ in the cytosol. Cysteine synthase (EC 2.5.1.65), encoded by WP_054718701.1 or WP_054720985.1 or WP_054721197.1.
- L-Cysteine => L-Alanine + Sulfur in the cytosol. Cysteine desulfurase, encoded by WP_054716338.1.
- 2-Oxoglutarate + L-Cysteine <=> L-Glutamate + Mercaptopyruvate in the cytosol. Cysteine transaminase (EC 2.6.1.3), encoded by WP_054720243.1.
- O-Acetyl-L-serine + Hydrogen sulfide => Acetate + L-Cysteine in the cytosol. Cysteine synthase (EC 2.5.1.47, 2.5.1.65), encoded by WP_054721197.1.
- ATP + GTP + H2O + Sulfate => Adenosine 5'-phosphosulfate + GDP + Phosphate + Diphosphate in the cytosol. Sulfate adenyltransferase (EC 2.7.7.4), encoded by WP_054716156.1 or (WP_054721403.1 and WP_054721405.1).
- Adenosine 5'-phosphosulfate + ATP => ADP + H+ + 3'-Phosphoadenylyl sulfate in the cytosol. Adenylyl-sulfate kinase (EC 2.7.1.25), encoded by WP_054720300.1 or (WP_054721403.1 and WP_054721405.1).
- 3'-Phosphoadenylyl sulfate + Reduced thioredoxin => 2 H+ + Adenosine 3',5'-bisphosphate + Sulfite + Oxidized thioredoxin in the cytosol. Phosphoadenylyl-sulfate reductase (thioredoxin) (EC 1.8.4.8), encoded by WP_054715227.1 or WP_054716587.1 or (WP_054715227.1 and WP_054716587.1) or (WP_054715227.1 and WP_054717490.1) or (WP_054715227.1 and WP_054721578.1) or (WP_054715227.1 and WP_083464485.1).
- H2O + Adenosine 3',5'-bisphosphate => AMP + Phosphate in the cytosol. 3',5'-bisphosphate nucleotidase (EC 3.1.3.7), encoded by WP_054721116.1.
- Acetyl-CoA + L-Serine <=> O-Acetyl-L-serine + Coenzyme A in the cytosol. Serine O-acetyltransferase (EC 2.3.1.30), encoded by WP_054719620.1.
- O-Acetyl-L-serine + Thiosulfate => Acetate + S-Sulfo-L-cysteine in the cytosol. O-acetyl-L-serine sulfhydrylase (EC 2.5.1.47), encoded by WP_054716756.1 or WP_054721197.1.

Genes: WP_054720300.1, WP_054721403.1, WP_054721405.1, WP_054721197.1, WP_054714654.1, WP_054716338.1, WP_054719549.1, WP_054719854.1, WP_054721116.1, WP_054716756.1, WP_054722367.1, WP_054718701.1, WP_054720985.1, WP_054720243.1, WP_054715227.1, WP_054716587.1, WP_054717490.1, WP_054721578.1, WP_083464485.1, WP_054716156.1, WP_054719620.1